Lipid metabolism > fatty acid biosynthesis > mitochondrial fatty acid synthase (mtFAS) system
Oropetium thomaeum, MapMan bin assignment (PLAZA 5.0)

Identifier: 5.1.5
Parent bin: Lipid metabolism > fatty acid biosynthesis
Child terms with annotated genes: Lipid metabolism > fatty acid biosynthesis > mitochondrial fatty acid synthase (mtFAS) system > acyl carrier protein (mtACP) (4); Lipid metabolism > fatty acid biosynthesis > mitochondrial fatty acid synthase (mtFAS) system > phosphopantetheinyl transferase (mtPPT) (1); Lipid metabolism > fatty acid biosynthesis > mitochondrial fatty acid synthase (mtFAS) system > malonyl-CoA synthetase (mtMCS) (1); Lipid metabolism > fatty acid biosynthesis > mitochondrial fatty acid synthase (mtFAS) system > malonyl-CoA:ACP transacylase (MCAT) (1); Lipid metabolism > fatty acid biosynthesis > mitochondrial fatty acid synthase (mtFAS) system > ketoacyl-ACP synthase (mtKAS) (1); Lipid metabolism > fatty acid biosynthesis > mitochondrial fatty acid synthase (mtFAS) system > hydroxyacyl-ACP dehydratase (mtHD) (1); Lipid metabolism > fatty acid biosynthesis > mitochondrial fatty acid synthase (mtFAS) system > enoyl-ACP reductase (mtER) (1)

Lipid metabolism > fatty acid biosynthesis > mitochondrial fatty acid synthase (mtFAS) system > acyl carrier protein (mtACP) (4):
Ot_Chr4_g01357, Ot_Chr4_g24581, Ot_Chr5_gn35980, Ot_Chr7_g04749

Lipid metabolism > fatty acid biosynthesis > mitochondrial fatty acid synthase (mtFAS) system > phosphopantetheinyl transferase (mtPPT) (1):
Ot_Chr9_g13909

Lipid metabolism > fatty acid biosynthesis > mitochondrial fatty acid synthase (mtFAS) system > malonyl-CoA synthetase (mtMCS) (1):
Ot_Chr3_g12593

Lipid metabolism > fatty acid biosynthesis > mitochondrial fatty acid synthase (mtFAS) system > malonyl-CoA:ACP transacylase (MCAT) (1):
Ot_Chr4_g01039

Lipid metabolism > fatty acid biosynthesis > mitochondrial fatty acid synthase (mtFAS) system > ketoacyl-ACP synthase (mtKAS) (1):
Ot_Chr1_g18492

Lipid metabolism > fatty acid biosynthesis > mitochondrial fatty acid synthase (mtFAS) system > hydroxyacyl-ACP dehydratase (mtHD) (1):
Ot_Chr6_g25668

Lipid metabolism > fatty acid biosynthesis > mitochondrial fatty acid synthase (mtFAS) system > enoyl-ACP reductase (mtER) (1):
Ot_Chr2_gn32624
